Biotin metabolism in Bacteroides xylanisolvens ERR2221139
Subsystem of AGORA2 Bacteroides xylanisolvens ERR2221139, a genome-scale metabolic model of Bacteroides xylanisolvens ERR2221139, version 2.01. It holds 4 reactions and 9 genes.

1. 8-amino-7-oxononanoate synthase (AOXSr), EC 2.3.1.47
   L-alanine + H+ + Pimeloyl-CoA <-> 8-Amino-7-oxononanoate + CO2 + CoA  (cytosol)
   Genes: ERR2221139.contigs.RAST.CDS.803 or ERR2221139.contigs.RAST.CDS.2658

2. adenosylmethionine-8-amino-7-oxononanoate transaminase (AMAOTr), EC 2.6.1.62
   8-Amino-7-oxononanoate + S-Adenosyl-L-methionine <-> S-Adenosyl-4-methylthio-2-oxobutanoate + 7,8-Diaminononanoate  (cytosol)
   Genes: ERR2221139.contigs.RAST.CDS.2659

3. dethiobiotin synthase (DBTS), EC 6.3.3.3
   ATP + CO2 + 7,8-Diaminononanoate -> ADP + Dethiobiotin + 3 H+ + phosphate  (cytosol)
   Genes: ERR2221139.contigs.RAST.CDS.2656 or ERR2221139.contigs.RAST.CDS.2655

4. biotin-carboxyl-carrier-protein:carbon-dioxide ligase (ADP-forming) (BTNCLi)
   Holocarboxylase (biotin covalent bound to Lys residue of apoC) + ATP + Bicarbonate -> ADP + Carboxybiotin-carboxyl-carrier protein + H+ + phosphate  (cytosol)
   Genes: (ERR2221139.contigs.RAST.CDS.143 or ERR2221139.contigs.RAST.CDS.2648) and unknown gene and (ERR2221139.contigs.RAST.CDS.2649 or ERR2221139.contigs.RAST.CDS.144) and unknown gene